Organism: Punica granatum
Source: MapMan bin assignment (PLAZA 5.0)

Genes assigned to this bin (1):
- PGR044G2341

MapMan bin: Chromatin organisation > nucleosome remodeling > INO80 chromatin remodeling complex > component ARP5
Identifier: 12.4.3.2
Parent bin: Chromatin organisation > nucleosome remodeling > INO80 chromatin remodeling complex
